Organism: Oryza sativa Japonica Group
Source: MapMan bin assignment (MapMan store resource 541)

Genes assigned to this bin (10):
LOC4341387, LOC9269367, LOC4338920, LOC4328720, LOC4350006, LOC4335765, LOC4345332, LOC4328717, LOC107275687, LOC4338921

MapMan bin: Chromatin organisation > post-translational histone modification > histone acetylation > HD1-type histone deacetylase family > class-I histone deacetylase activities > histone deacetylase (HDA8)
Identifier: 12.3.2.3.1.4
Parent bin: Chromatin organisation > post-translational histone modification > histone acetylation > HD1-type histone deacetylase family > class-I histone deacetylase activities
